# Phytohormone action > brassinosteroid > biosynthesis > steroid 5-alpha-reductase (DET2)

Organism: Hordeum vulgare
Source: MapMan bin assignment (PLAZA 5.0)

Genes assigned to this bin (1):
- Horvu_MOREX_3H01G524800

Identifier: 11.3.1.3
Parent bin: Phytohormone action > brassinosteroid > biosynthesis
